MapMan bin: Lipid metabolism > glycerolipid biosynthesis > phosphatidylcholine > CTP:phosphorylcholine cytidylyltransferase
Species: Eragrostis curvula
Database: MapMan bin assignment (PLAZA 5.0)
Identifier: 5.2.5.3
Parent bin: Lipid metabolism > glycerolipid biosynthesis > phosphatidylcholine

Genes assigned to this bin (2):
- EJB05_09366
- EJB05_24549
